Pathway: Fructose and mannose metabolism - Nisaea acidiphila
KEGG pathway naci00051
Organism: Nisaea acidiphila (Prokaryotes > Bacteria > Alphaproteobacteria > Nisaea)
Projected from a reference pathway through KEGG orthologs, so not all of it need apply to this organism.
Class: Metabolism > Carbohydrate metabolism

## GDP-Man biosynthesis, Fru-6P => GDP-Man (module M01000, complete in this genome)
(1) D-Fructose 6-phosphate <=> D-Mannose 6-phosphate. D-Mannose 6-phosphate <=> D-Fructose 6-phosphate (R00772, EC 5.3.1.8). Catalysed by mannose-1-phosphate guanylyltransferase / mannose-6-phosphate isomerase: NUH88_03585.
(2) D-Mannose 6-phosphate <=> D-Mannose 1-phosphate (R01818, EC 5.4.2.8). Catalysed by phosphomannomutase: NUH88_17310.
(3) D-Mannose 1-phosphate => GDP-mannose. GTP + D-Mannose 1-phosphate <=> Diphosphate + GDP-mannose (R00885, EC 2.7.7.13). Catalysed by mannose-1-phosphate guanylyltransferase / mannose-6-phosphate isomerase: NUH88_03585.

## Further reactions
  D-Fructose => D-Fructose 6-phosphate. ATP + D-Fructose <=> ADP + D-Fructose 6-phosphate (R00760, EC 2.7.1.4). Catalysed by fructokinase: NUH88_04375.
  D-Fructose 1,6-bisphosphate => D-Fructose 6-phosphate. D-Fructose 1,6-bisphosphate + H2O <=> D-Fructose 6-phosphate + Orthophosphate (R00762, EC 3.1.3.11). Catalysed by fructose-1,6-bisphosphatase II / sedoheptulose-1,7-bisphosphatase: glpX (NUH88_20960).
  D-Fructose 1,6-bisphosphate <=> D-Glyceraldehyde 3-phosphate. D-Fructose 1,6-bisphosphate <=> Glycerone phosphate + D-Glyceraldehyde 3-phosphate (R01068, EC 4.1.2.13). Catalysed by fructose-bisphosphate aldolase, class I: NUH88_08505.
  D-Glyceraldehyde 3-phosphate <=> Glycerone phosphate (R01015, EC 5.3.1.1). Catalysed by triosephosphate isomerase (TIM): tpiA (NUH88_00615).
  D-Fructose 1-phosphate <=> Glycerone phosphate + D-Glyceraldehyde (R02568, EC 4.1.2.13). Catalysed by fructose-bisphosphate aldolase, class I: NUH88_08505.
  D-Mannose => D-Mannose 6-phosphate. Protein N(pi)-phospho-L-histidine + D-Mannose <=> Protein histidine + D-Mannose 6-phosphate (R02630, EC 2.7.1.191). Catalysed by mannose PTS system EIIA component: NUH88_09005.
  2-Dehydro-3-deoxy-L-rhamnonate => 2,4-Diketo-3-deoxy-L-fuconate. 2-Dehydro-3-deoxy-L-rhamnonate + NAD+ <=> 2,4-Diketo-3-deoxy-L-fuconate + NADH + H+ (R11339, EC 1.1.1.401). Catalysed by 2-dehydro-3-deoxy-L-rhamnonate dehydrogenase (NAD+): NUH88_12625, NUH88_20605.
  L-Fuculose 1-phosphate => (S)-Lactaldehyde + Glycerone phosphate. L-Fuculose 1-phosphate <=> Glycerone phosphate + (S)-Lactaldehyde (R02262, EC 4.1.2.17). Catalysed by L-fuculose-phosphate aldolase: NUH88_20185.
  D-Allose 6-phosphate <=> D-Allulose 6-phosphate (R09030, EC 5.3.1.6). Catalysed by ribose 5-phosphate isomerase B: rpiB (NUH88_00740).
  2-Dehydro-3-deoxy-L-fuconate => 2,4-Diketo-3-deoxy-L-fuconate. 2-Dehydro-3-deoxy-L-fuconate + NAD+ <=> 2,4-Diketo-3-deoxy-L-fuconate + NADH + H+ (R10690, EC 1.1.1.434). Catalysed by 2-dehydro-3-deoxy-L-fuconate 4-dehydrogenase: NUH88_05945.

## Modules complete in this genome
  GDP-Man biosynthesis, Fru-6P => GDP-Man (M01000)
